A KEGG organism pathway
Organism: Hymenobacter nivis (Prokaryotes > Bacteria > Bacteroidota > Hymenobacter)
Derived from the reference map by orthology, which does not show that the pathway is active here.
Only part of this genome's gene assignments is listed here.

Genes:
  thiS (DDQ68_16240): sulfur carrier protein [K03154]
  moaC (DDQ68_16900): cyclic pyranopterin monophosphate synthase [K03637; EC 4.6.1.17]
  moaA (DDQ68_16920): GTP 3',8-cyclase [K03639; EC 4.1.99.22]

This pathway is Sulfur relay system - Hymenobacter nivis.
KEGG pathway hnv04122
Class: Genetic Information Processing > Folding, sorting and degradation
